Pathway: Vancomycin resistance - Candidatus Blochmanniella camponoti
KEGG pathway bhb01502
Organism: Candidatus Blochmanniella camponoti (Prokaryotes > Bacteria > Enterobacteria > Blochmanniella)
Genes are placed on KEGG's reference pathway by orthology. The organism may not use every step.
Class: Human Diseases > Drug resistance: antimicrobial

Genes:
mraY (M9394_02300): phospho-N-acetylmuramoyl-pentapeptide-transferase [K01000; EC 2.7.8.13]
murF (M9394_02295): UDP-N-acetylmuramoyl-tripeptide--D-alanyl-D-alanine ligase [K01929; EC 6.3.2.10]
murG (M9394_02315): UDP-N-acetylglucosamine--N-acetylmuramyl-(pentapeptide) pyrophosphoryl-undecaprenol N-acetylglucosamine transferase [K02563; EC 2.4.1.227]
